Peptidoglycan biosynthesis in Parasphingorhabdus halotolerans

Class: Cell wall biogenesis. Proteins placed by automatic annotation (unreviewed entries).

Member: D-alanine--D-alanine ligase (EC 6.3.2.4). Genes: ddl (HF685_06765, A0A6H2DK16)
  2 D-alanine + ATP = D-alanyl-D-alanine + ADP + phosphate + H(+) [RHEA:11224]
Member: UDP-N-acetylmuramate dehydrogenase (EC 1.3.1.98). Genes: murB (HF685_06770, A0A6H2DKV8)
  UDP-N-acetyl-alpha-D-muramate + NADP(+) = UDP-N-acetyl-3-O-(1-carboxyvinyl)-alpha-D-glucosamine + NADPH + H(+) [RHEA:12248]
Member: glutamate racemase (EC 5.1.1.3). Genes: murI (HF685_02405, A0A6H2DKW2)
  L-glutamate = D-glutamate [RHEA:12813]
Member: UDP-N-acetylmuramoyl-L-alanine--D-glutamate ligase (EC 6.3.2.9). Genes: murD (HF685_06790, A0A6H2DKZ8)
  UDP-N-acetyl-alpha-D-muramoyl-L-alanine + D-glutamate + ATP = UDP-N-acetyl-alpha-D-muramoyl-L-alanyl-D-glutamate + ADP + phosphate + H(+) [RHEA:16429]
Member: UDP-N-acetylglucosamine 1-carboxyvinyltransferase (EC 2.5.1.7). Genes: murA (HF685_11390, A0A6H2DPX8)
  phosphoenolpyruvate + UDP-N-acetyl-alpha-D-glucosamine = UDP-N-acetyl-3-O-(1-carboxyvinyl)-alpha-D-glucosamine + phosphate [RHEA:18681]
Member: UDP-N-acetylmuramate--L-alanine ligase (EC 6.3.2.8). Genes: murC (HF685_06775, A0A6H2DMP0)
  UDP-N-acetyl-alpha-D-muramate + L-alanine + ATP = UDP-N-acetyl-alpha-D-muramoyl-L-alanine + ADP + phosphate + H(+) [RHEA:23372]
Member: UDP-N-acetylmuramoyl-L-alanyl-D-glutamate--2,6-diaminopimelate ligase (EC 6.3.2.13). Genes: murE (HF685_06805, A0A6H2DMY9)
  UDP-N-acetyl-alpha-D-muramoyl-L-alanyl-D-glutamate + meso-2,6-diaminopimelate + ATP = UDP-N-acetyl-alpha-D-muramoyl-L-alanyl-gamma-D-glutamyl-meso-2,6-diaminopimelate + ADP + phosphate + H(+) [RHEA:23676]
Member: peptidoglycan glycosyltransferase (EC 2.4.99.28). Genes: mtgA (HF685_02745, A0A6H2DK84), HF685_04590 (A0A6H2DKC5), HF685_10485 (A0A6H2DMS6), rodA (HF685_03085, A0A6H2DQM6), HF685_01560 (A0A6H2DS71)
  [GlcNAc-(1->4)-Mur2Ac(oyl-L-Ala-gamma-D-Glu-L-Lys-D-Ala-D-Ala)](n)-di-trans,octa-cis-undecaprenyl diphosphate + beta-D-GlcNAc-(1->4)-Mur2Ac(oyl-L-Ala-gamma-D-Glu-L-Lys-D-Ala-D-Ala)-di-trans,octa-cis-undecaprenyl diphosphate = [GlcNAc-(1->4)-Mur2Ac(oyl-L-Ala-gamma-D-Glu-L-Lys-D-Ala-D-Ala)](n+1)-di-trans,octa-cis-undecaprenyl diphosphate + di-trans,octa-cis-undecaprenyl diphosphate + H(+) [RHEA:23708]
Member: UDP-N-acetylmuramoyl-tripeptide--D-alanyl-D-alanine ligase (EC 6.3.2.10). Genes: murF (HF685_06800, A0A6H2DPY4)
  D-alanyl-D-alanine + UDP-N-acetyl-alpha-D-muramoyl-L-alanyl-gamma-D-glutamyl-meso-2,6-diaminopimelate + ATP = UDP-N-acetyl-alpha-D-muramoyl-L-alanyl-gamma-D-glutamyl-meso-2,6-diaminopimeloyl-D-alanyl-D-alanine + ADP + phosphate + H(+) [RHEA:28374]
Member: phospho-N-acetylmuramoyl-pentapeptide-transferase (EC 2.7.8.13). Genes: mraY (HF685_06795, A0A6H2DM45)
  UDP-N-acetyl-alpha-D-muramoyl-L-alanyl-gamma-D-glutamyl-meso-2,6-diaminopimeloyl-D-alanyl-D-alanine + di-trans,octa-cis-undecaprenyl phosphate = di-trans,octa-cis-undecaprenyl diphospho-N-acetyl-alpha-D-muramoyl-L-alanyl-D-glutamyl-meso-2,6-diaminopimeloyl-D-alanyl-D-alanine + UMP [RHEA:28386]
Member: undecaprenyldiphospho-muramoylpentapeptide beta-N-acetylglucosaminyltransferase (EC 2.4.1.227). Genes: murG (HF685_06780, A0A6H2DK19)
  di-trans,octa-cis-undecaprenyl diphospho-N-acetyl-alpha-D-muramoyl-L-alanyl-D-glutamyl-meso-2,6-diaminopimeloyl-D-alanyl-D-alanine + UDP-N-acetyl-alpha-D-glucosamine = di-trans,octa-cis-undecaprenyl diphospho-[N-acetyl-alpha-D-glucosaminyl-(1->4)]-N-acetyl-alpha-D-muramoyl-L-alanyl-D-glutamyl-meso-2,6-diaminopimeloyl-D-alanyl-D-alanine + UDP + H(+) [RHEA:31227]
Other members. Genes: HF685_02055 (A0A6H2DJW3), murJ (HF685_11440, A0A6H2DN59), HF685_15590 (A0A6H2DRD0), HF685_00215 (A0A6H2DRH1), HF685_09790 (A0A6H2DSZ7)
